External stimuli response > symbiont > solute transport
Oryza sativa Kitaake, MapMan bin assignment (PLAZA 5.0)

Identifier: 26.10.4
Parent bin: External stimuli response > symbiont
Child terms with annotated genes: External stimuli response > symbiont > solute transport > lipid transporter (STR) (2); External stimuli response > symbiont > solute transport > phosphate transporter (PT4) (1)

External stimuli response > symbiont > solute transport > lipid transporter (STR) (2):
- OsKitaake09g092600
- OsKitaake07g059700

External stimuli response > symbiont > solute transport > phosphate transporter (PT4) (1):
- OsKitaake01g267100
